A KEGG organism pathway
Organism: Flammeovirga kamogawensis (Prokaryotes > Bacteria > Bacteroidota > Flammeovirga)
Projected from a reference pathway through KEGG orthologs, so not all of it need apply to this organism.

Genes:
  KM029_13680: dihydrofolate reductase [K00287; EC 1.5.1.3]
  mmuM (KM029_06305): homocysteine S-methyltransferase [K00547; EC 2.1.1.10]
  metH (KM029_01820): methionine synthase [K00548; EC 2.1.1.13]
  KM029_06620: thymidylate synthase [K00560; EC 2.1.1.45]
  KM029_12005: serine hydroxymethyltransferase [K00600; EC 2.1.2.1]
  KM029_18155: 5-formyltetrahydrofolate cyclo-ligase [K01934; EC 6.3.3.2]

This pathway is Folate transport and metabolism - Flammeovirga kamogawensis.
KEGG pathway fka04981
Class: Organismal Systems > Digestive system
